MapMan bin: Cell wall organisation > cutin and suberin > cuticular lipid formation > alkane-forming pathway > CER1-CER3 alkane-forming complex > aldehyde decarbonylase component CER1
Species: Setaria viridis
Database: MapMan bin assignment (PLAZA 5.0)
Identifier: 21.9.1.7.1.1
Parent bin: Cell wall organisation > cutin and suberin > cuticular lipid formation > alkane-forming pathway > CER1-CER3 alkane-forming complex

Genes assigned to this bin (4):
LOC117841046 LOC117848300 LOC117863027 LOC117863265
